Organism: Weissella coleopterorum. Proteins placed by automatic annotation (unreviewed entries).

Sub-pathway: 2-dehydro-3-deoxy-D-gluconate from pectin
Step 4 of 5: 5-dehydro-4-deoxy-D-glucuronate isomerase (EC 5.3.1.17). Genes: kduI (G7084_07740, A0A6G8B1S7)
  5-dehydro-4-deoxy-D-glucuronate = 3-deoxy-D-glycero-2,5-hexodiulosonate [RHEA:23896]

Pathway: pectin degradation (glycan metabolism) in Weissella coleopterorum.
